Sulfur relay system - Lentilactobacillus laojiaonis
KEGG pathway llao04122
Organism: Lentilactobacillus laojiaonis (Prokaryotes > Bacteria > Bacilli > Lentilactobacillus)
Derived from the reference map by orthology, which does not show that the pathway is active here.
Only part of this genome's gene assignments is listed here.
Class: Genetic Information Processing > Folding, sorting and degradation

[Interactions and regulation (reference wiring, genes placed by orthology)]
LHL71_01865 [iscS]/LHL71_04085 [iscS] activates thiI.

[Genes]
mnmA (LHL71_01875): tRNA 2-thiouridine(34) synthase MnmA [K00566; EC 2.8.1.13]
thiI (LHL71_04080): tRNA 4-thiouridine(8) synthase ThiI [K03151; EC 2.8.1.4]
LHL71_01865: cysteine desulfurase [K04487; EC 2.8.1.7]
LHL71_04085: cysteine desulfurase [K04487; EC 2.8.1.7]
